EMBL GEMs Cupriavidus basilensis 4G11: Glycine and Serine Metabolism
Organism: Cupriavidus basilensis 4G11
11 reactions and 22 genes.
The model file names no subsystems; reactions are grouped by the subsystem or pathway that their identifiers have in BiGG, VMH, KEGG or MetaCyc, so a group may be only a fragment of its pathway.

reaction | equation | compartment | EC | gene rule | PMID
DSERDHr: D-serine dehydrogenase | Nicotinamide adenine dinucleotide phosphate + D-Serine <-> 2-Aminomalonate semialdehyde + H+ + Nicotinamide adenine dinucleotide phosphate - reduced | cytosol | - | WP_043357097.1 | -
LSERDHr: L-serine dehydrogenase | Nicotinamide adenine dinucleotide phosphate + L-Serine <-> 2-Aminomalonate semialdehyde + H+ + Nicotinamide adenine dinucleotide phosphate - reduced | cytosol | 1.1.1.276 | WP_043357097.1 or WP_043358168.1 | -
GLYCK2: Glycerate kinase | ATP + (R)-Glycerate -> D-Glycerate 2-phosphate + ADP + H+ | cytosol | 2.7.1.31 | WP_043350604.1 or WP_043353380.1 | -
PGCD: Phosphoglycerate dehydrogenase | 3-Phospho-D-glycerate + Nicotinamide adenine dinucleotide -> 3-Phosphohydroxypyruvate + H+ + Nicotinamide adenine dinucleotide - reduced | cytosol | 1.1.1.95 | WP_043343506.1 or WP_043346413.1 or WP_043350953.1 or WP_043358439.1 or WP_052495258.1 | -
PSERT: Phosphoserine transaminase | 3-Phosphohydroxypyruvate + L-Glutamate -> 2-Oxoglutarate + O-Phospho-L-serine | cytosol | 2.6.1.52 | WP_043344478.1 | -
PSP_L: Phosphoserine phosphatase (L-serine) | H2O + O-Phospho-L-serine -> Phosphate + L-Serine | cytosol | 3.1.3.3 | WP_043349387.1 or WP_043351594.1 or WP_043354839.1 | -
GHMT2r: Glycine hydroxymethyltransferase, reversible | L-Serine + 5,6,7,8-Tetrahydrofolate <-> Glycine + H2O + 5,10-Methylenetetrahydrofolate | cytosol | 2.1.2.1 | WP_043348535.1 | -
GLYAT: Glycine C-acetyltransferase | Acetyl-CoA + Glycine <-> L-2-Amino-3-oxobutanoate + Coenzyme A | cytosol | 2.3.1.37 | WP_043353257.1 or WP_082055304.1 | -
SERD_L: L-serine deaminase | L-Serine -> Ammonium + Pyruvate | cytosol | 4.3.1.19 | WP_043343532.1 or WP_043344784.1 or WP_043350712.1 or WP_043356423.1 | -
SERD_D: D-serine deaminase | D-Serine -> Ammonium + Pyruvate | cytosol | 4.3.1.18 | WP_043354901.1 | -
THRD: L-threonine dehydrogenase | Nicotinamide adenine dinucleotide + L-Threonine -> L-2-Amino-3-oxobutanoate + H+ + Nicotinamide adenine dinucleotide - reduced | cytosol | 1.1.1.103 | WP_043353256.1 | -

Genes: WP_043357097.1, WP_043348535.1, WP_043353257.1, WP_082055304.1, WP_043350604.1, WP_043353380.1, WP_043358168.1, WP_043343506.1, WP_043346413.1, WP_043350953.1, WP_043358439.1, WP_052495258.1, WP_043344478.1, WP_043349387.1, WP_043351594.1, WP_043354839.1, WP_043354901.1, WP_043343532.1, WP_043344784.1, WP_043350712.1, WP_043356423.1, WP_043353256.1